(R)-pantothenate biosynthesis in Neptunomonas antarctica

Class: Cofactor biosynthesis. Proteins placed by automatic annotation (unreviewed entries).

Sub-pathway: (R)-pantoate from 3-methyl-2-oxobutanoate
Step 1 of 2: 3-methyl-2-oxobutanoate hydroxymethyltransferase (EC 2.1.2.11). Genes: panB (SAMN05421760_11628, A0A1N7PLJ5)
  (6R)-5,10-methylene-5,6,7,8-tetrahydrofolate + 3-methyl-2-oxobutanoate + H2O = 2-dehydropantoate + (6S)-5,6,7,8-tetrahydrofolate [RHEA:11824]
Step 2 of 2: 2-dehydropantoate 2-reductase (EC 1.1.1.169). Genes: SAMN05421760_10526 (A0A1N7LZL0)
  (R)-pantoate + NADP(+) = 2-dehydropantoate + NADPH + H(+) [RHEA:16233]

Sub-pathway: (R)-pantothenate from (R)-pantoate and beta-alanine
Step 1 of 1: pantoate--beta-alanine ligase (AMP-forming) (EC 6.3.2.1). Genes: panC (SAMN05421760_11627, A0A1N7PLB0)
  (R)-pantoate + beta-alanine + ATP = (R)-pantothenate + AMP + diphosphate + H(+) [RHEA:10912]
